Nitrate reduction (assimilation) in Marinobacter oulmenensis

Class: Nitrogen metabolism. Proteins placed by automatic annotation (unreviewed entries).

Other members. Genes: HNR38_001432 (A0A840UII6)
